4-amino-4-deoxy-alpha-L-arabinose undecaprenyl phosphate biosynthesis in Erwinia psidii

Class: Glycolipid biosynthesis. Proteins placed by automatic annotation (unreviewed entries).

Sub-pathway: 4-amino-4-deoxy-alpha-L-arabinose undecaprenyl phosphate from UDP-4-deoxy-4-formamido-beta-L-arabinose and undecaprenyl phosphate
Step 1 of 2: undecaprenyl-phosphate 4-deoxy-4-formamido-L-arabinose transferase (EC 2.4.2.53). Genes: arnC (EB241_14920, A0A3N6S8M8)
  UDP-4-deoxy-4-formamido-beta-L-arabinose + di-trans,octa-cis-undecaprenyl phosphate = 4-deoxy-4-formamido-alpha-L-arabinopyranosyl di-trans,octa-cis-undecaprenyl phosphate + UDP [RHEA:27722]
Step 2 of 2: 4-deoxy-4-formamido-L-arabinose-phosphoundecaprenol deformylase (EC 3.5.1.n3). Genes: arnD (EB241_14910, A0A3N6RWS5)
  4-deoxy-4-formamido-alpha-L-arabinopyranosyl di-trans,octa-cis-undecaprenyl phosphate + H2O = 4-amino-4-deoxy-alpha-L-arabinopyranosyl di-trans,octa-cis-undecaprenyl phosphate + formate [RHEA:27734]
